Pathway: Folate biosynthesis - Methanimicrococcus stummii
KEGG pathway mees00790
Organism: Methanimicrococcus stummii (Prokaryotes > Archaea > Methanobacteriota > Methanimicrococcus)
The steps and any description are KEGG's general ones. This genome's genes are matched to them by orthology.
Class: Metabolism > Metabolism of cofactors and vitamins

Reactions:
  7,8-Dihydroneopterin => 6-(Hydroxymethyl)-7,8-dihydropterin. 7,8-Dihydroneopterin <=> Glycolaldehyde + 6-(Hydroxymethyl)-7,8-dihydropterin (R03504, EC 4.1.2.25). Catalysed by dihydroneopterin aldolase: MmiEs2_00780.
  6-(Hydroxymethyl)-7,8-dihydropterin => 6-Hydroxymethyl-7,8-dihydropterin diphosphate. ATP + 6-(Hydroxymethyl)-7,8-dihydropterin <=> AMP + 6-Hydroxymethyl-7,8-dihydropterin diphosphate (R03503, EC 2.7.6.3). Catalysed by 2-amino-4-hydroxy-6-hydroxymethyldihydropteridine diphosphokinase: MmiEs2_06730.
  6-(Hydroxymethyl)-7,8-dihydropterin => Dihydropteroate. 6-(Hydroxymethyl)-7,8-dihydropterin + 4-Aminobenzoate <=> Dihydropteroate + H2O (R03066, EC 2.5.1.15). Catalysed by dihydropteroate synthase: folP (MmiEs2_10220).
  6-Hydroxymethyl-7,8-dihydropterin diphosphate => Dihydropteroate. 6-Hydroxymethyl-7,8-dihydropterin diphosphate + 4-Aminobenzoate <=> Diphosphate + Dihydropteroate (R03067, EC 2.5.1.15). Catalysed by dihydropteroate synthase: folP.
  7-Carboxy-7-carbaguanine => 7-Cyano-7-carbaguanine. 2 ATP + Ammonia + 7-Carboxy-7-carbaguanine <=> 2 AMP + 2 Diphosphate + 7-Cyano-7-carbaguanine (R09978, EC 6.3.4.20). Catalysed by 7-cyano-7-deazaguanine synthase: queC (MmiEs2_08390).
  GTP => 7,8-Dihydroneopterin 2',3'-cyclic phosphate. GTP + H2O <=> 7,8-Dihydroneopterin 2',3'-cyclic phosphate + Formate + Diphosphate (R10348, EC 3.5.4.39). Catalysed by GTP cyclohydrolase IV: folE2 (MmiEs2_15650).
  5-Phospho-alpha-D-ribose 1-diphosphate + 4-Hydroxybenzoate => 4-(beta-D-Ribofuranosyl)phenol 5'-phosphate. 5-Phospho-alpha-D-ribose 1-diphosphate + 4-Hydroxybenzoate <=> 4-(beta-D-Ribofuranosyl)phenol 5'-phosphate + CO2 + Diphosphate (R11102, EC 2.4.2.54). Catalysed by beta-ribofuranosylaminobenzene 5'-phosphate synthase: MmiEs2_14270.
